# Cell wall organisation > hemicellulose > xylan > modification and degradation > xylan 2-O-arabinopyranosyltransferase *(XAPT1)

Organism: Solanum tuberosum
Source: MapMan bin assignment (Mercator4 v7, UniTato)

Genes assigned to this bin (1):
- Soltu.DM.02G001730

Identifier: 21.2.2.2.5
Parent bin: Cell wall organisation > hemicellulose > xylan > modification and degradation
